MapMan bin: Cellular respiration > pyruvate oxidation > mitochondrial pyruvate dehydrogenase complex
Species: Arabidopsis thaliana
Database: MapMan bin assignment (Mercator4 X4, Ensembl Plants 39)
Identifier: 2.2.1
Parent bin: Cellular respiration > pyruvate oxidation
Child terms with annotated genes: Cellular respiration > pyruvate oxidation > mitochondrial pyruvate dehydrogenase complex > E1 component subcomplex (3); Cellular respiration > pyruvate oxidation > mitochondrial pyruvate dehydrogenase complex > E2 component (3); Cellular respiration > pyruvate oxidation > mitochondrial pyruvate dehydrogenase complex > E3 component (2)

Cellular respiration > pyruvate oxidation > mitochondrial pyruvate dehydrogenase complex > E1 component subcomplex (3):
E1 ALPHA, IAR4, MAB1

Cellular respiration > pyruvate oxidation > mitochondrial pyruvate dehydrogenase complex > E2 component (3):
- AT3G13930 (Dihydrolipoamide acetyltransferase, long form protein)
- AT1G54220 (Dihydrolipoamide acetyltransferase, long form protein)
- LTA3 (Dihydrolipoamide acetyltransferase, long form protein)

Cellular respiration > pyruvate oxidation > mitochondrial pyruvate dehydrogenase complex > E3 component (2):
- mtLPD1 (mitochondrial lipoamide dehydrogenase 1)
- mtLPD2 (lipoamide dehydrogenase 2)
